Organism: Sequoiadendron giganteum
Source: MapMan bin assignment (PLAZA 5.0)

TRNA (3):
SEGI_07269, SEGI_13867, SEGI_22824

C-to-U editing (32):
SEGI_01379 SEGI_02947 SEGI_04061 SEGI_04273 SEGI_05147 SEGI_06509 SEGI_07835 SEGI_08260 SEGI_09142 SEGI_09147 SEGI_13880 SEGI_14471 SEGI_16410 SEGI_16813 SEGI_17782 SEGI_18439 SEGI_18544 SEGI_19568 SEGI_20575 SEGI_21170 SEGI_24072 SEGI_28337 SEGI_31570 SEGI_35734 SEGI_36567
SEGI_36936 SEGI_37440 SEGI_38156 SEGI_40519 SEGI_40812 SEGI_41408 SEGI_41610

A-to-I editing (1):
SEGI_38327

MapMan bin: RNA processing > organelle machinery > RNA modification
Identifier: 16.11.3
Parent bin: RNA processing > organelle machinery
Child terms with annotated genes: RNA processing > organelle machinery > RNA modification > tRNA modification (3); RNA processing > organelle machinery > RNA modification > C-to-U RNA editing (32); RNA processing > organelle machinery > RNA modification > A-to-I RNA editing (1)
